# Exopolysaccharide biosynthesis - Emticicia sp. 21SJ11W-3
KEGG pathway emz00543
Organism: Emticicia sp. 21SJ11W-3 (Prokaryotes > Bacteria > Bacteroidota > Emticicia)
Derived from the reference map by orthology, which does not show that the pathway is active here.
Class: Metabolism > Glycan biosynthesis and metabolism

[Genes]
* MB380_09480: WcaF family extracellular polysaccharide biosynthesis acetyltransferase [K03818; EC 2.3.1.-]
* MB380_09475: undecaprenyl/decaprenyl-phosphate alpha-N-acetylglucosaminyl 1-phosphate transferase [K02851; EC 2.7.8.33, 2.7.8.35]
* MB380_01115: MBOAT family protein [K19294]
* MB380_02435: serine acetyltransferase [K00640; EC 2.3.1.30]
* MB380_06180: serine acetyltransferase [K00640; EC 2.3.1.30]
